EMBL GEMs Pseudoalteromonas citrea DSM 8771 NCIMB 1889: Glycine, serine, alanine, and threonine metabolism
Organism: Pseudoalteromonas citrea DSM 8771 NCIMB 1889
3 reactions and 3 genes.
The model file names no subsystems; reactions are grouped by the subsystem or pathway that their identifiers have in BiGG, VMH, KEGG or MetaCyc, so a group may be only a fragment of its pathway.

1. Glycine C acetyltransferase  irreversible, EC 2.3.1.37
   L-2-Amino-3-oxobutanoate + Coenzyme A => Acetyl-CoA + Glycine  (cytosol)
   Genes: WP_010363535.1

2. L-allo-Threonine Aldolase, EC 4.1.2.5
   L-Allo-threonine => Acetaldehyde + Glycine  (cytosol)
   Genes: WP_010362360.1 or WP_010365767.1

3. Threonine aldolase, EC 4.1.2.5
   L-Threonine => Acetaldehyde + Glycine  (cytosol)
   Genes: WP_010362360.1 or WP_010365767.1

Genes: WP_010363535.1, WP_010362360.1, WP_010365767.1